Organism: Photorhabdus khanii NC19. Proteins placed by automatic annotation (unreviewed entries).

Sub-pathway: D-glyceraldehyde 3-phosphate and acetaldehyde from 2-deoxy-alpha-D-ribose 1-phosphate
Step 2 of 2: deoxyribose-phosphate aldolase (EC 4.1.2.4). Genes: deoC (PTE_01140, W3VBS9)
  2-deoxy-D-ribose 5-phosphate = D-glyceraldehyde 3-phosphate + acetaldehyde [RHEA:12821]

Pathway: 2-deoxy-D-ribose 1-phosphate degradation (carbohydrate degradation) in Photorhabdus khanii NC19.
